L-threonine biosynthesis in Levilinea saccharolytica

Class: Amino-acid biosynthesis. Proteins placed by automatic annotation (unreviewed entries).

Sub-pathway: L-threonine from L-aspartate
Step 3 of 5: homoserine dehydrogenase (EC 1.1.1.3). Genes: ADN01_04610 (A0A0P6YQK2)
  L-homoserine + NADP(+) = L-aspartate 4-semialdehyde + NADPH + H(+) [RHEA:15761]
Step 4 of 5: homoserine kinase (EC 2.7.1.39). Genes: thrB (ADN01_10195, A0A0M9U398)
  L-homoserine + ATP = O-phospho-L-homoserine + ADP + H(+) [RHEA:13985]
Step 5 of 5: threonine synthase (EC 4.2.3.1). Genes: ADN01_10200 (A0A0M8JQD1)
  O-phospho-L-homoserine + H2O = L-threonine + phosphate [RHEA:10840]
